LPS core biosynthesis in Gluconacetobacter diazotrophicus PA1 5

Class: Bacterial outer membrane biogenesis. Proteins placed by automatic annotation (unreviewed entries).

Member: lipid IVA 3-deoxy-D-manno-octulosonic acid transferase (EC 2.4.99.12). Genes: kdtA (GDI3242, A9H0X7)
  lipid IVA (E. coli) + CMP-3-deoxy-beta-D-manno-octulosonate = alpha-Kdo-(2->6)-lipid IVA (E. coli) + CMP + H(+) [RHEA:28066]
